# Arginine biosynthesis - Desulfarculus baarsii
KEGG pathway dbr00220
Organism: Desulfarculus baarsii (Prokaryotes > Bacteria > Thermodesulfobacteriota > Desulfarculus)
Genes are placed on KEGG's reference pathway by orthology. The organism may not use every step.
Class: Metabolism > Amino acid metabolism

[Ornithine biosynthesis, glutamate => ornithine (module M00028, complete in this genome)]
(1) L-Glutamate => N-Acetyl-L-glutamate. Acetyl-CoA + L-Glutamate <=> CoA + N-Acetyl-L-glutamate (R00259, EC 2.3.1.1). Catalysed by amino-acid N-acetyltransferase: Deba_2864; glutamate N-acetyltransferase / amino-acid N-acetyltransferase: Deba_2874.
(2) N-Acetyl-L-glutamate => N-Acetyl-L-glutamate 5-phosphate. ATP + N-Acetyl-L-glutamate <=> ADP + N-Acetyl-L-glutamate 5-phosphate (R02649, EC 2.7.2.8). Catalysed by acetylglutamate kinase: Deba_1884.
(3) N-Acetyl-L-glutamate 5-phosphate => N-Acetyl-L-glutamate 5-semialdehyde. N-Acetyl-L-glutamate 5-semialdehyde + Orthophosphate + NADP+ <=> N-Acetyl-L-glutamate 5-phosphate + NADPH + H+ (R03443, EC 1.2.1.38). Catalysed by N-acetyl-gamma-glutamyl-phosphate reductase: Deba_0821.
(4) N-Acetyl-L-glutamate 5-semialdehyde => N-Acetylornithine. N-Acetylornithine + 2-Oxoglutarate <=> N-Acetyl-L-glutamate 5-semialdehyde + L-Glutamate (R02283, EC 2.6.1.11). Catalysed by acetylornithine/N-succinyldiaminopimelate aminotransferase: Deba_1883.
(5) N-Acetylornithine <=> L-Ornithine. N-Acetylornithine + L-Glutamate <=> L-Ornithine + N-Acetyl-L-glutamate (R02282, EC 2.3.1.35). Catalysed by glutamate N-acetyltransferase / amino-acid N-acetyltransferase: Deba_2874.

[Arginine biosynthesis, ornithine => arginine (module M00844, complete in this genome)]
(1) Carbamoyl phosphate + L-Ornithine => L-Citrulline. Carbamoyl phosphate + L-Ornithine <=> Orthophosphate + L-Citrulline (R01398, EC 2.1.3.3). Catalysed by ornithine carbamoyltransferase: Deba_1882.
(2) L-Citrulline + L-Aspartate => N-(L-Arginino)succinate. ATP + L-Citrulline + L-Aspartate <=> AMP + Diphosphate + N-(L-Arginino)succinate (R01954, EC 6.3.4.5). Catalysed by argininosuccinate synthase: Deba_1881.
(3) N-(L-Arginino)succinate => L-Arginine + Fumarate. N-(L-Arginino)succinate <=> Fumarate + L-Arginine (R01086, EC 4.3.2.1). Catalysed by argininosuccinate lyase: Deba_1880.

[Ornithine-ammonia cycle (module M00978, partly present)]
(1) Ammonia => L-Glutamine. ATP + L-Glutamate + Ammonia <=> ADP + Orthophosphate + L-Glutamine (R00253, EC 6.3.1.2). Catalysed by glutamine synthetase: Deba_1146.
(2) L-Glutamine => Carbamoyl phosphate. 2 ATP + L-Glutamine + HCO3- + H2O <=> 2 ADP + Orthophosphate + L-Glutamate + Carbamoyl phosphate (R00575, EC 6.3.5.5). Catalysed by carbamoyl-phosphate synthase large subunit: Deba_3126; carbamoyl-phosphate synthase small subunit: Deba_3127.
(3) Carbamoyl phosphate => L-Citrulline. Reaction R01398 (Deba_1882), as in step 1 of module M00844.
(4) L-Citrulline => N-(L-Arginino)succinate. Reaction R01954 (Deba_1881), as in step 2 of module M00844.
(5) N-(L-Arginino)succinate => L-Arginine. Reaction R01086 (Deba_1880), as in step 3 of module M00844.
(6) L-Arginine => CO2 + Ammonia. Reaction R13308. No gene is listed for this step.

[Further reactions]
L-Glutamine => Ammonia. L-Glutamine + H2O <=> L-Glutamate + Ammonia (R00256, EC 3.5.1.2, 6.3.5.5). Catalysed by carbamoyl-phosphate synthase large subunit: Deba_3126; carbamoyl-phosphate synthase small subunit: Deba_3127; phosphoribosylformylglycinamidine synthase subunit PurQ / glutaminase: Deba_0230.
2-Oxoglutarate => L-Glutamate. L-Aspartate + 2-Oxoglutarate <=> Oxaloacetate + L-Glutamate (R00355, EC 2.6.1.1). Catalysed by aspartate aminotransferase: Deba_1979; aspartate aminotransferase: Deba_1734.

[Compounds on the reference map, across all species]
CO2; Ammonia; L-Glutamate; 2-Oxoglutarate; L-Aspartate; L-Arginine; L-Glutamine; L-Ornithine; Urea; Fumarate; Carbamoyl phosphate; L-Citrulline; N-Acetylornithine; N-Acetyl-L-glutamate; Urea-1-carboxylate; N-Acetyl-L-glutamate 5-semialdehyde; N-(L-Arginino)succinate; N-Acetyl-L-glutamate 5-phosphate; N-Acetyl-L-citrulline; LysW-L-glutamate; LysW-L-glutamyl 5-phosphate; LysW-L-glutamate 5-semialdehyde; LysW-L-ornithine

[Modules complete in this genome]
Ornithine biosynthesis, glutamate => ornithine (M00028)
Arginine biosynthesis, ornithine => arginine (M00844)

[Related pathways]
Citrate cycle (TCA cycle); Pyrimidine metabolism; Alanine, aspartate and glutamate metabolism; Arginine and proline metabolism; D-Amino acid metabolism; Nitrogen metabolism
